Insect hormone biosynthesis - Tachysurus vachellii
KEGG pathway tvc00981
Organism: Tachysurus vachellii (Eukaryotes > Animals > Fishes > Siluriformes)
Projected from a reference pathway through KEGG orthologs, so not all of it need apply to this organism.
Class: Metabolism > Metabolism of terpenoids and polyketides

[Reactions]
  2-trans,6-trans-Farnesal => Farnesoic acid. 2-trans,6-trans-Farnesal + NAD+ + H2O <=> Farnesoic acid + NADH + H+ (R08146, EC 1.2.1.3). Catalysed by aldehyde dehydrogenase (NAD+): 132855144, 132857677, aldh3a2a (132857680), aldh3a2b (132860301), aldh16a1 (132860807).
  Cholesterol => 7-Dehydrocholesterol. Cholesterol + Oxygen + NADH + H+ <=> 7-Dehydrocholesterol + NAD+ + 2 H2O (R11007, EC 1.14.19.21). Catalysed by cholesterol 7-desaturase: zgc:92275 (132860435).
  Cholesterol => 7-Dehydrocholesterol. Cholesterol + Oxygen + NADPH + H+ <=> 7-Dehydrocholesterol + NADP+ + 2 H2O (R11008, EC 1.14.19.21). Catalysed by cholesterol 7-desaturase: zgc:92275.
